Organism: Fervidicella metallireducens AeB. Proteins placed by automatic annotation (unreviewed entries).

Sub-pathway: propanoate from L-threonine
Step 1 of 4: threonine ammonia-lyase (EC 4.3.1.19). Genes: Q428_12535 (A0A017RSN8)
  L-threonine = 2-oxobutanoate + NH4(+) [RHEA:22108]

Pathway: L-threonine degradation via propanoate pathway (amino-acid degradation) in Fervidicella metallireducens AeB.
